A KEGG organism pathway
Organism: Sagittula stellata (Prokaryotes > Bacteria > Alphaproteobacteria > Sagittula)
The steps and any description are KEGG's general ones. This genome's genes are matched to them by orthology.
Only part of this genome's gene assignments is listed here.

Reactions:
  Catechol => cis,cis-Muconate. Catechol + Oxygen <=> cis,cis-Muconate (R00817, EC 1.13.11.1). Catalysed by catechol 1,2-dioxygenase: ABFK29_23830.
  Catechol => 2-Hydroxymuconate semialdehyde. Catechol + Oxygen <=> 2-Hydroxymuconate semialdehyde (R00816, EC 1.13.11.2). Catalysed by catechol 2,3-dioxygenase: ABFK29_18165.
  2-Hydroxy-2,4-pentadienoate => 4-Hydroxy-2-oxopentanoate. 2-Hydroxy-2,4-pentadienoate + H2O <=> 4-Hydroxy-2-oxopentanoate (R02601, EC 4.2.1.80). Catalysed by 2-keto-4-pentenoate hydratase: ABFK29_13235.
  3-Oxoadipyl-CoA => Succinyl-CoA + Acetyl-CoA. Succinyl-CoA + Acetyl-CoA <=> CoA + 3-Oxoadipyl-CoA (R00829, EC 2.3.1.174). Catalysed by 3-oxoadipyl-CoA thiolase: pcaF (ABFK29_00245).
  3,4-Dihydroxybenzoate => 3-Carboxy-cis,cis-muconate. 3,4-Dihydroxybenzoate + Oxygen <=> 3-Carboxy-cis,cis-muconate (R01631, EC 1.13.11.3). Catalysed by protocatechuate 3,4-dioxygenase, alpha subunit: pcaG (ABFK29_03345); protocatechuate 3,4-dioxygenase, beta subunit: pcaH (ABFK29_03340).
  2-Carboxy-2,5-dihydro-5-oxofuran-2-acetate <=> 2-Oxo-2,3-dihydrofuran-5-acetate. 2-Carboxy-2,5-dihydro-5-oxofuran-2-acetate <=> 2-Oxo-2,3-dihydrofuran-5-acetate + CO2 (R03470, EC 4.1.1.44). Catalysed by 4-carboxymuconolactone decarboxylase: pcaC (ABFK29_03335), ABFK29_09945.
  4-Hydroxybenzoate <=> 3,4-Dihydroxybenzoate. 4-Hydroxybenzoate + Oxygen + NADPH + H+ <=> 3,4-Dihydroxybenzoate + NADP+ + H2O (R01298, EC 1.14.13.2). Catalysed by p-hydroxybenzoate 3-monooxygenase: pobA (ABFK29_03330).
  4-Hydroxybenzoyl-CoA => 4-Hydroxybenzoate. 4-Hydroxybenzoyl-CoA + H2O <=> 4-Hydroxybenzoate + CoA (R01301, EC 3.1.2.23). Catalysed by 4-hydroxybenzoyl-CoA thioesterase: ABFK29_23600.
  Benzoyl-CoA => 2,3-Epoxy-2,3-dihydrobenzoyl-CoA. Benzoyl-CoA + NADPH + H+ + Oxygen <=> 2,3-Epoxy-2,3-dihydrobenzoyl-CoA + NADP+ + H2O (R09555, EC 1.14.13.208). Catalysed by benzoyl-CoA 2,3-epoxidase subunit A: boxA (ABFK29_08870); benzoyl-CoA 2,3-epoxidase subunit B: boxB (ABFK29_08855).
  2,3-Epoxy-2,3-dihydrobenzoyl-CoA => 3,4-Didehydroadipyl-CoA semialdehyde. 2,3-Epoxy-2,3-dihydrobenzoyl-CoA + 2 H2O <=> 3,4-Didehydroadipyl-CoA semialdehyde + Formate (R09556, EC 4.1.2.44). Catalysed by benzoyl-CoA-dihydrodiol lyase: boxC (ABFK29_08850).
  3-Hydroxypimeloyl-CoA => 3-Oxopimeloyl-CoA. 3-Hydroxypimeloyl-CoA + NAD+ <=> 3-Oxopimeloyl-CoA + NADH + H+ (R05305, EC 1.1.1.35). Catalysed by 3-hydroxyacyl-CoA dehydrogenase: ABFK29_16560.
  Glutaryl-CoA => Crotonoyl-CoA. Glutaryl-CoA + Electron-transferring flavoprotein <=> Crotonoyl-CoA + Reduced electron-transferring flavoprotein + CO2 (R02488, EC 1.3.8.6). Catalysed by glutaryl-CoA dehydrogenase: ABFK29_23645.
  3-Sulfocatechol => 2-Hydroxymuconate. 3-Sulfocatechol + Oxygen + H2O <=> 2-Hydroxymuconate + Sulfite (R07795, EC 1.13.11.2). Catalysed by catechol 2,3-dioxygenase: ABFK29_18165.

This pathway is Benzoate degradation - Sagittula stellata.
KEGG pathway sstl00362
Class: Metabolism > Xenobiotics biodegradation and metabolism
